FMN biosynthesis in Enterococcus hermanniensis

Class: Cofactor biosynthesis. Proteins placed by automatic annotation (unreviewed entries).

Sub-pathway: FMN from riboflavin (ATP route)
Step 1 of 1: riboflavin kinase (EC 2.7.1.26); FAD synthase (EC 2.7.7.2). Genes: RV04_GL001137 (A0A1L8TQV3)
  riboflavin + ATP = FMN + ADP + H(+) [RHEA:14357]
  FMN + ATP + H(+) = FAD + diphosphate [RHEA:17237]
